1,4-dihydroxy-2-naphthoate biosynthesis in Targowskia paracuniculus

Class: Quinol/quinone metabolism. Proteins placed by automatic annotation (unreviewed entries).

Sub-pathway: 1,4-dihydroxy-2-naphthoate from chorismate
Step 1 of 7: isochorismate synthase (EC 5.4.4.2). Genes: menF (B0187_08445, A0A1T0AQK3)
  chorismate = isochorismate [RHEA:18985]
Step 2 of 7: 2-succinyl-5-enolpyruvyl-6-hydroxy-3-cyclohexene-1-carboxylic-acid synthase (EC 2.2.1.9). Genes: menD (B0187_03030, A0A1T0AUD2)
  isochorismate + 2-oxoglutarate + H(+) = 5-enolpyruvoyl-6-hydroxy-2-succinyl-cyclohex-3-ene-1-carboxylate + CO2 [RHEA:25593]
Step 3 of 7: 2-succinyl-6-hydroxy-2,4-cyclohexadiene-1-carboxylate synthase (EC 4.2.99.20). Genes: menH (B0187_03035, A0A1T0ATK9)
  5-enolpyruvoyl-6-hydroxy-2-succinyl-cyclohex-3-ene-1-carboxylate = (1R,6R)-6-hydroxy-2-succinyl-cyclohexa-2,4-diene-1-carboxylate + pyruvate [RHEA:25597]
Step 4 of 7: o-succinylbenzoate synthase (EC 4.2.1.113). Genes: menC (B0187_04075, A0A1T0AUE6)
  (1R,6R)-6-hydroxy-2-succinyl-cyclohexa-2,4-diene-1-carboxylate = 2-succinylbenzoate + H2O [RHEA:10196]
Step 6 of 7: 1,4-dihydroxy-2-naphthoyl-CoA synthase (EC 4.1.3.36). Genes: menB (B0187_09150, A0A1T0APW0)
  2-succinylbenzoyl-CoA + H(+) = 1,4-dihydroxy-2-naphthoyl-CoA + H2O [RHEA:26562]
